Organism: Trifolium pratense
Source: MapMan bin assignment (PLAZA 5.0)

Genes assigned to this bin (2):
- TPR.G21637
- TPR.G16711

MapMan bin: Lipid metabolism > glycerolipid biosynthesis > phosphatidylethanolamine > CDP-ethanolamine pathway > aminoalcohol phosphotransferase
Identifier: 5.2.4.1.4
Parent bin: Lipid metabolism > glycerolipid biosynthesis > phosphatidylethanolamine > CDP-ethanolamine pathway
